Organism: Pseudomonas syringae pv. coryli. Proteins placed by automatic annotation (unreviewed entries).

Member: pyrroloquinoline-quinone synthase (EC 1.3.3.11). Genes: pqqC (ALO75_02802, A0A0P9QB30)
  6-(2-amino-2-carboxyethyl)-7,8-dioxo-1,2,3,4,7,8-hexahydroquinoline-2,4-dicarboxylate + 3 O2 = pyrroloquinoline quinone + 2 H2O2 + 2 H2O + H(+) [RHEA:10692]
Member: PqqA peptide cyclase (EC 1.21.98.4). Genes: pqqE (ALO75_100106, A0A0P9PEV1)
  [PQQ precursor protein] + S-adenosyl-L-methionine = E-Y cross-linked-[PQQ precursor protein] + 5'-deoxyadenosine + L-methionine + H(+) [RHEA:56836]
Other members. Genes: pqqD (ALO75_02801, A0A0N8RBD4), ALO75_04444 (A0A0P9P9G1), ALO75_01327 (A0A0P9T441)

Pathway: pyrroloquinoline quinone biosynthesis (cofactor biosynthesis) in Pseudomonas syringae pv. coryli.
